Aminosugar metabolism in Coprobacillus cateniformis D6
Subsystem of AGORA2 Coprobacillus cateniformis D6, a genome-scale metabolic model of Coprobacillus cateniformis D6, version 2.01. It holds 16 reactions and 19 genes.

1. N-acetylgalactosamine-6-phosphate amidohydrolase (AGDC2), EC 3.5.1.25
   N-Acetyl-D-galactosamine 6-phosphate + Water => Acetate + D-galactosamine-6-phosphate  (cytosol)
   Genes: nagA or nagA or nagA or nagA

2. Hexosaminidase (AHEXASE3), EC 3.2.1.52
   N,N-diacetylchitobiose + Water <=> 2 N-acetyl-D-glucosamine  (cytosol)
   Genes: HMPREF0273_RS0112555

3. UDP-N-Acetylglucosamine Diphosphorylase (UAGDP), EC 2.7.7.23
   N-Acetyl-D-glucosamine 1-phosphate + proton + UTP => Diphosphate + UDP-N-acetyl-alpha-D-glucosamine(2-)  (cytosol)
   Genes: glmU and glmU

4. UDP-N-acetylglucosamine 2-epimerase (UAG2E), EC 5.1.3.14
   UDP-N-acetyl-alpha-D-glucosamine(2-) <=> UDP-N-acetyl-D-mannosamine  (cytosol)
   Genes: neuC

5. beta-1,4-N-acetylmannosaminyltransferase (UACMAMAT), EC 2.4.1.187
   UDP-N-acetyl-D-mannosamine + Undecaprenyl diphospho N-acetyl-glucosamine <=> N-Acetyl-beta-D-mannosaminyl-1,4-N-acetyl-D- glucosaminyldiphosphoundecaprenol + proton + UDP  (cytosol)

6. UDP-N-acetyl-D-glucosamine 2-epimerase (Hydrolysis) (UAG2EMA), EC 3.2.1.183, 5.1.3.14, 5.1.3.7
   Water + UDP-N-acetyl-alpha-D-glucosamine(2-) <=> N-acetyl-D-mannosamine + proton + UDP  (cytosol)
   Genes: neuC

7. N-acetylneuraminate synthase (ACNAMS), EC 2.5.1.56, 4.1.3.19
   N-acetyl-D-mannosamine + Water + Phosphoenolpyruvate => N-acetylneuraminate + hydrogenphosphate  (cytosol)
   Genes: HMPREF0273_RS0116545

8. N-Acetyl-D-Mannosamine Kinase (AMANK), EC 2.7.1.60
   N-acetyl-D-mannosamine + ATP => N-acetyl-D-mannosamine 6-phosphate(2-) + ADP + proton  (cytosol)
   Genes: HMPREF0273_RS0113325 or HMPREF0273_RS0114495 or HMPREF0273_RS0115095 or HMPREF0273_RS0107645

9. N-acetylmannosamine 6-phosphate epimerase (AMANAPEr), EC 5.1.3.9
   N-acetyl-D-mannosamine 6-phosphate(2-) <=> N-acetyl-D-glucosamine 6-phosphate(2-)  (cytosol)
   Genes: HMPREF0273_RS0107210

10. N-Acetylglucosamine-6-Phosphate Deacetylase (AGDC), EC 3.5.1.25
   N-acetyl-D-glucosamine 6-phosphate(2-) + Water => Acetate + D-Glucosamine 6-phosphate  (cytosol)
   Genes: nagA or nagA or nagA or nagA

11. Glucosamine-6-Phosphate Deaminase (G6PDA), EC 3.5.99.6
   D-Glucosamine 6-phosphate + Water => D-Fructose 6-phosphate + Ammonium  (cytosol)
   Genes: nagB or HMPREF0273_RS0113085 or HMPREF0273_RS0112715 or HMPREF0273_RS0110825

12. Glutamine-Fructose-6-Phosphate Transaminase (GF6PTA), EC 2.6.1.16
   D-Fructose 6-phosphate + L-glutamine => D-Glucosamine 6-phosphate + L-glutamate  (cytosol)
   Genes: glmS

13. UDP-N-Acetylglucosamine 4-Epimerase (UAG4E), EC 5.1.3.7
   UDP-N-acetyl-alpha-D-glucosamine(2-) <=> UDP-N-acetyl-D-galactosamine(2-)  (cytosol)

14. UDP-N-acetylglucosamine acyltransferase (UAGAAT), EC 2.3.1.129
   (R)-3-Hydroxytetradecanoyl-[acyl-carrier protein] + UDP-N-acetyl-alpha-D-glucosamine(2-) <=> acyl carrier protein + UDP-3-O-(3-hydroxytetradecanoyl)-N-acetylglucosamine  (cytosol)
   Genes: HMPREF0273_RS0115485 or HMPREF0273_RS0115410

15. UDP-N-acetylglucosamine 1-carboxyvinyltransferase (EC 2.5.1.7) (UAGCVT_r)
   Phosphoenolpyruvate + UDP-N-acetyl-alpha-D-glucosamine(2-) <=> hydrogenphosphate + UDP-N-acetyl-3-O-(1-carboxyvinyl)-D-glucosamine  (cytosol)
   Genes: HMPREF0273_RS0106825

16. UDPgalactopyranose mutase (UDPGALM), EC 5.4.99.9
   UDP-D-galactose(2-) => UDP-D-galacto-1,4-furanose  (cytosol)
   Genes: glf

Genes: HMPREF0273_RS0116545, nagA, HMPREF0273_RS0112555, HMPREF0273_RS0107210, HMPREF0273_RS0113325, HMPREF0273_RS0114495, HMPREF0273_RS0115095, HMPREF0273_RS0107645, nagB, HMPREF0273_RS0113085, HMPREF0273_RS0112715, HMPREF0273_RS0110825, glmS, neuC, HMPREF0273_RS0115485, HMPREF0273_RS0115410, HMPREF0273_RS0106825, glmU, glf